# Multi-process regulation > Programmed Cell Death (PCD) system > vacuole-mediated cell death > cysteine protease (XCP)

Organism: Oryza sativa Kitaake
Source: MapMan bin assignment (PLAZA 5.0)

Genes assigned to this bin (3):
- OsKitaake01g489400
- OsKitaake02g309400
- OsKitaake05g007000

Identifier: 27.2.4.4
Parent bin: Multi-process regulation > Programmed Cell Death (PCD) system > vacuole-mediated cell death
